A KEGG organism pathway
Organism: Cotesia glomerata (Eukaryotes > Animals > Insects > Hymenoptera)
The steps and any description are KEGG's general ones. This genome's genes are matched to them by orthology.
Only part of this genome's gene assignments is listed here.

Reaction sequence 1 (genes listed for only part of it):
1) GTP => Formamidopyrimidine nucleoside triphosphate. GTP + H2O <=> Formamidopyrimidine nucleoside triphosphate (R00428, EC 3.5.4.16). Catalysed by GTP cyclohydrolase IA: Pu (123260092).
2) Formamidopyrimidine nucleoside triphosphate => 2,5-Diaminopyrimidine nucleoside triphosphate. Formamidopyrimidine nucleoside triphosphate + H2O <=> 2,5-Diaminopyrimidine nucleoside triphosphate + Formate (R05046, EC 3.5.4.16). Catalysed by GTP cyclohydrolase IA: Pu.
3) 2,5-Diaminopyrimidine nucleoside triphosphate <=> 2,5-Diamino-6-(5'-triphosphoryl-3',4'-trihydroxy-2'-oxopentyl)-amino-4-oxopyrimidine (R05048, EC 3.5.4.16). Catalysed by GTP cyclohydrolase IA: Pu.
4) 2,5-Diamino-6-(5'-triphosphoryl-3',4'-trihydroxy-2'-oxopentyl)-amino-4-oxopyrimidine => 7,8-Dihydroneopterin 3'-triphosphate. 7,8-Dihydroneopterin 3'-triphosphate + H2O <=> 2,5-Diamino-6-(5'-triphosphoryl-3',4'-trihydroxy-2'-oxopentyl)-amino-4-oxopyrimidine (R04639, EC 3.5.4.16). Catalysed by GTP cyclohydrolase IA: Pu.
5) 7,8-Dihydroneopterin 3'-triphosphate => 6-Pyruvoyltetrahydropterin. 7,8-Dihydroneopterin 3'-triphosphate <=> 6-Pyruvoyltetrahydropterin + Triphosphate (R04286, EC 4.2.3.12). Catalysed by 6-pyruvoyltetrahydropterin/6-carboxytetrahydropterin synthase: purple (123270338).
6) 6-Pyruvoyltetrahydropterin => Tetrahydrobiopterin. Reaction R08208.

Reaction sequence 2:
1) GTP => (8S)-3',8-Cyclo-7,8-dihydroguanosine 5'-triphosphate. GTP + S-Adenosyl-L-methionine + Reduced acceptor <=> (8S)-3',8-Cyclo-7,8-dihydroguanosine 5'-triphosphate + 5'-Deoxyadenosine + L-Methionine + Acceptor (R09394, EC 4.1.99.22). Catalysed by GTP 3',8-cyclase / cyclic pyranopterin monophosphate synthase: Mocs1 (123269546).
2) (8S)-3',8-Cyclo-7,8-dihydroguanosine 5'-triphosphate => Precursor Z. (8S)-3',8-Cyclo-7,8-dihydroguanosine 5'-triphosphate + H2O <=> Precursor Z + Diphosphate (R11372, EC 4.6.1.17). Catalysed by GTP 3',8-cyclase / cyclic pyranopterin monophosphate synthase: Mocs1.
3) Precursor Z => Molybdopterin. Precursor Z + 2 Thiocarboxy-[sulfur-carrier protein] <=> Molybdopterin + 2 Sulfur-carrier protein (R09395, EC 2.8.1.12). Catalysed by molybdopterin synthase catalytic subunit: Mocs2B (123274244).
4) Molybdopterin => Adenylated molybdopterin. ATP + Molybdopterin <=> Diphosphate + Adenylated molybdopterin (R09726, EC 2.7.7.75). Catalysed by gephyrin: cin (123264363).
5) Adenylated molybdopterin => Molybdoenzyme molybdenum cofactor. Adenylated molybdopterin + Molybdate <=> Molybdoenzyme molybdenum cofactor + AMP + H2O (R09735, EC 2.10.1.1). Catalysed by gephyrin: cin.

Reaction sequence 3 (genes listed for only part of it):
1) GTP => Formamidopyrimidine nucleoside triphosphate. Reaction R00428 (Pu), as in step 1 of reaction sequence 1.
2) Formamidopyrimidine nucleoside triphosphate => 2,5-Diaminopyrimidine nucleoside triphosphate. Reaction R05046 (Pu), as in step 2 of reaction sequence 1.
3) 2,5-Diaminopyrimidine nucleoside triphosphate => 2,5-Diamino-6-(5'-triphosphoryl-3',4'-trihydroxy-2'-oxopentyl)-amino-4-oxopyrimidine. Reaction R05048 (Pu), as in step 3 of reaction sequence 1.
4) 2,5-Diamino-6-(5'-triphosphoryl-3',4'-trihydroxy-2'-oxopentyl)-amino-4-oxopyrimidine => 7,8-Dihydroneopterin 3'-triphosphate. Reaction R04639 (Pu), as in step 4 of reaction sequence 1.
5) 7,8-Dihydroneopterin 3'-triphosphate => Dihydroneopterin phosphate. Reaction R04638.
6) Dihydroneopterin phosphate => 7,8-Dihydroneopterin. Reaction R04621.
- Alternative to steps 5-6: 7,8-Dihydroneopterin 3'-triphosphate => 7,8-Dihydroneopterin. 7,8-Dihydroneopterin 3'-triphosphate + 3 H2O <=> 7,8-Dihydroneopterin + 3 Orthophosphate (R04620, EC 3.1.3.1). Catalysed by alkaline phosphatase: 123264570, Alp4 (123268982), 123269919.
7) 7,8-Dihydroneopterin => 6-(Hydroxymethyl)-7,8-dihydropterin. Reaction R03504.
8) 6-(Hydroxymethyl)-7,8-dihydropterin => 6-Hydroxymethyl-7,8-dihydropterin diphosphate. Reaction R03503.
9) From the product of step 7: 6-(Hydroxymethyl)-7,8-dihydropterin => Dihydropteroate. Reaction R03066.
10) From the product of step 8: 6-Hydroxymethyl-7,8-dihydropterin diphosphate => Dihydropteroate. Reaction R03067.
11) Dihydropteroate => Dihydrofolate. ATP + Dihydropteroate + L-Glutamate <=> ADP + Orthophosphate + Dihydrofolate (R02237, EC 6.3.2.17). Catalysed by folylpolyglutamate synthase: Fpgs1 (123271472).
12) Dihydrofolate <=> Tetrahydrofolate. Tetrahydrofolate + NAD+ <=> Dihydrofolate + NADH + H+ (R00936, EC 1.5.1.3). Catalysed by dihydrofolate reductase: Dhfr (123263410). Alternatively: Tetrahydrofolate + NADP+ <=> Dihydrofolate + NADPH + H+ (R00939, EC 1.5.1.3). Catalysed by dihydrofolate reductase: Dhfr.

Further reactions:
- 7,8-Dihydroneopterin 3'-triphosphate => 6-Carboxy-5,6,7,8-tetrahydropterin. 7,8-Dihydroneopterin 3'-triphosphate + H2O <=> 6-Carboxy-5,6,7,8-tetrahydropterin + Acetaldehyde + Triphosphate (R09959, EC 4.1.2.50). Catalysed by 6-pyruvoyltetrahydropterin/6-carboxytetrahydropterin synthase: purple.
- Dihydrofolate <=> Folate. Dihydrofolate + NAD+ <=> Folate + NADH + H+ (R02235, EC 1.5.1.3). Catalysed by dihydrofolate reductase: Dhfr.
- Folate => Tetrahydrofolate. Tetrahydrofolate + 2 NAD+ <=> Folate + 2 NADH + 2 H+ (R00937, EC 1.5.1.3). Catalysed by dihydrofolate reductase: Dhfr.
- Tetrahydrofolate <=> THF-L-glutamate. ATP + Tetrahydrofolate + L-Glutamate <=> ADP + Orthophosphate + THF-L-glutamate (R00942, EC 6.3.2.17). Catalysed by folylpolyglutamate synthase: Fpgs1.
- Folate => Tetrahydrofolate. Tetrahydrofolate + 2 NADP+ <=> Folate + 2 NADPH + 2 H+ (R00940, EC 1.5.1.3). Catalysed by dihydrofolate reductase: Dhfr.
- Dihydrofolate <=> Folate. Dihydrofolate + NADP+ <=> Folate + NADPH + H+ (R02236, EC 1.5.1.3). Catalysed by dihydrofolate reductase: Dhfr.
- 6-Pyruvoyltetrahydropterin => 6-Lactoyl-5,6,7,8-tetrahydropterin. 6-Lactoyl-5,6,7,8-tetrahydropterin + NADP+ <=> 6-Pyruvoyltetrahydropterin + NADPH + H+ (R04285, EC 1.1.1.21). Catalysed by aldehyde reductase: 123267051, 123267052, 123267053.
- Tetrahydrobiopterin => 4a-Hydroxytetrahydrobiopterin. L-Phenylalanine + Tetrahydrobiopterin + Oxygen <=> L-Tyrosine + 4a-Hydroxytetrahydrobiopterin (R07211, EC 1.14.16.1). Catalysed by phenylalanine-4-hydroxylase: Hn (123259184).
- 4a-Hydroxytetrahydrobiopterin => Dihydrobiopterin. 4a-Hydroxytetrahydrobiopterin <=> Dihydrobiopterin + H2O (R04734, EC 4.2.1.96). Catalysed by 4a-hydroxytetrahydrobiopterin dehydratase: Pcd (123273068).
- Dihydrobiopterin <=> Tetrahydrobiopterin. Dihydrobiopterin + NADH + H+ <=> Tetrahydrobiopterin + NAD+ (R01793, EC 1.5.1.34). Catalysed by dihydropteridine reductase: Dhpr (123262598).
- Tetrahydrobiopterin => 4a-Hydroxytetrahydrobiopterin. L-Tyrosine + Tetrahydrobiopterin + Oxygen <=> 3,4-Dihydroxy-L-phenylalanine + 4a-Hydroxytetrahydrobiopterin (R07212, EC 1.14.16.2). Catalysed by tyrosine 3-monooxygenase: ple (123266818).
- Tetrahydrobiopterin => 4a-Hydroxytetrahydrobiopterin. L-Tryptophan + Tetrahydrobiopterin + Oxygen <=> 5-Hydroxy-L-tryptophan + 4a-Hydroxytetrahydrobiopterin (R07213, EC 1.14.16.4). Catalysed by tryptophan 5-monooxygenase: Trhn (123267565).
- Dihydrobiopterin <=> Tetrahydrobiopterin. Dihydrobiopterin + NADPH + H+ <=> Tetrahydrobiopterin + NADP+ (R01794, EC 1.5.1.34). Catalysed by dihydropteridine reductase: Dhpr.
- 7,8-Dihydrobiopterin => Tetrahydrobiopterin. Tetrahydrobiopterin + NADP+ <=> 7,8-Dihydrobiopterin + NADPH + H+ (R11765, EC 1.5.1.3). Catalysed by dihydrofolate reductase: Dhfr.
- 6-(1'-Hydroxy-2'-oxopropyl)-tetrahydropterin => Tetrahydrobiopterin. Tetrahydrobiopterin + NADP+ <=> 6-(1'-Hydroxy-2'-oxopropyl)-tetrahydropterin + NADPH + H+ (R11764, EC 1.1.1.21). Catalysed by aldehyde reductase: 123267051, 123267052, 123267053.
- Molybdoenzyme molybdenum cofactor => Thio-molybdenum cofactor. Molybdoenzyme molybdenum cofactor + L-Cysteine + Reduced acceptor + H+ <=> Thio-molybdenum cofactor + L-Alanine + H2O + Acceptor (R11583, EC 2.8.1.9). Catalysed by molybdenum cofactor sulfurtransferase: mal (123265691).
- THF-polyglutamate <=> THF-polyglutamate. ATP + THF-polyglutamate(n) + L-Glutamate <=> ADP + Orthophosphate + THF-polyglutamate(n+1) (R04241, EC 6.3.2.17). Catalysed by folylpolyglutamate synthase: Fpgs1.
- THF-polyglutamate => Tetrahydrofolate. THF-polyglutamate + (n-1) H2O <=> Tetrahydrofolate + (n-1) L-Glutamate (R04242, EC 3.4.19.9). Catalysed by gamma-glutamyl hydrolase: 123268800.

The pathway described above: Folate biosynthesis - Cotesia glomerata
KEGG pathway cglo00790
Class: Metabolism > Metabolism of cofactors and vitamins

Modules complete in this genome:
- Tetrahydrobiopterin biosynthesis, GTP => BH4 (M00842)
- Molybdenum cofactor biosynthesis, GTP => molybdenum cofactor (M00880)
